Organism: Halorhodospira halophila SL1, genome GCF_000015585.1 (Gammaproteobacteria); 11 of 18 orthologous groups of one pathway present.

- Glk, Glucokinase (COG0837; EC 2.7.1.2): HHAL_RS05710 (WP_011813918.1, 313 aa)
- Pgi, Glucose-6-phosphate isomerase (COG0166; EC 5.3.1.9): HHAL_RS11000 (WP_011814963.1, 538 aa)
- PfkA, 6-phosphofructokinase, ATP- or PPi-dependent (COG0205; EC 2.7.1.11;EC 2.7.1.90): HHAL_RS11705 (WP_011815103.1, 422 aa)
- RbsK, 6-phosphofructokinase, ribokinase family (COG0524; EC 2.7.1.11): HHAL_RS04700 (WP_011813720.1, 292 aa), HHAL_RS06085 (WP_011813993.1, 316 aa)
- Fba, Fructose bisphosphate aldolase, class II (COG0191; EC 4.1.2.13): HHAL_RS05305 (WP_011813838.1, 354 aa)
- TpiA, Triosephosphate isomerase (COG0149; EC 5.3.1.1): HHAL_RS08910 (WP_011814553.1, 249 aa)
- GapA, Glyceraldehyde-3-phosphate dehydrogenase (COG0057; EC 1.2.1.12): HHAL_RS04685 (WP_011813717.1, 336 aa)
- Pgk, 3-phosphoglycerate kinase (COG0126; EC 2.7.2.3): HHAL_RS05315 (WP_011813840.1, 394 aa)
- GpmA, Phosphoglycerate mutase, BPG-dependent (COG0588; EC 5.4.2.11): HHAL_RS06430 (WP_011814062.1, 230 aa)
- Eno, Enolase (COG0148; EC 4.2.1.11): HHAL_RS07270 (WP_011814226.1, 428 aa)
- PykF, Pyruvate kinase (COG0469; EC 2.7.1.40): HHAL_RS05310 (WP_041595431.1, 477 aa)
Not found in this genome: Hxk (COG5026), OxdD (COG2140), Pfk2 (COG4809), Fba1 (COG3588), FbaB (COG1830), GpmI (COG0696), ApgM (COG3635)

Pathway or system: Glycolysis.
